One subsystem of EMBL GEMs Oceanobacillus timonensis Marseille P3532, a genome-scale metabolic model of Oceanobacillus timonensis Marseille P3532: 7 reactions and 5 genes.
The model file names no subsystems; reactions are grouped by the subsystem or pathway that their identifiers have in BiGG, VMH, KEGG or MetaCyc, so a group may be only a fragment of its pathway.

1. NAD kinase  GTP, EC 2.7.1.23
   GTP + NAD+ → GDP + H+ + NADP+  (cytosol)
   Genes: WP_080874969.1

2. NAD kinase  dATP, EC 2.7.1.23
   DATP + NAD+ → DADP + H+ + NADP+  (cytosol)
   Genes: WP_080874969.1

3. NAD kinase  dGTP, EC 2.7.1.23
   DGTP + NAD+ → DGDP + H+ + NADP+  (cytosol)
   Genes: WP_080874969.1

4. NAD kinase  dCTP, EC 2.7.1.23
   DCTP + NAD+ → DCDP + H+ + NADP+  (cytosol)
   Genes: WP_080874969.1

5. NAD kinase  dTTP, EC 2.7.1.23
   DTTP + NAD+ → DTDP + H+ + NADP+  (cytosol)
   Genes: WP_080874969.1

6. Phosphoribosylformylglycinamidine synthase, EC 6.3.5.3
   ATP + N2-Formyl-N1-(5-phospho-D-ribosyl)glycinamide + L-Glutamine + H2O → ADP + 2-(Formamido)-N1-(5-phospho-D-ribosyl)acetamidine + L-Glutamate + 2 H+ + Phosphate  (cytosol)
   Genes: WP_080873666.1 and WP_080873667.1 and WP_080873668.1

7. Phosphoribosylaminoimidazole synthetase, EC 6.3.3.1
   ATP + 2-(Formamido)-N1-(5-phospho-D-ribosyl)acetamidine → ADP + 5-amino-1-(5-phospho-D-ribosyl)imidazole + H+ + Phosphate  (cytosol)
   Genes: WP_080873670.1

Subsystem: Nucleotides and nucleic acids